Purine nucleoside salvage in Phorcysia thermohydrogeniphila

Class: Purine metabolism. Proteins placed by automatic annotation (unreviewed entries).

Member: purine-nucleoside phosphorylase (EC 2.4.2.1). Genes: CLV27_1407 (A0A4V2PD08)
  a purine D-ribonucleoside + phosphate = a purine nucleobase + alpha-D-ribose 1-phosphate [RHEA:19805]
Other members. Genes: CLV27_1506 (A0A4R1G7C4)
